Pathway: Exopolysaccharide biosynthesis - Limnospira platensis
KEGG pathway arp00543
Organism: Limnospira platensis (Prokaryotes > Bacteria > Cyanobacteriota > Limnospira)
Genes are placed on KEGG's reference pathway by orthology. The organism may not use every step.
Class: Metabolism > Glycan biosynthesis and metabolism

Extracellular polysaccharides or exopolysaccharides (EPS) are diverse macromolecules synthesized by microorganisms and secreted into the surrounding environment. Major parts of biofilms for bacterial communities are formed by exopolysaccharides, such as colonic acid, alginate, Psl polysaccharide, poly-N-acetyl-glucosamine and vibrio polysaccharide. Other examples of EPSs include amylovoran and stewartan in plant-pathogenic bacteria, as well as industrially used xanthan.

Genes:
  NIES39_E04410: probable glycosyl transferase [K03208]
  NIES39_D01370: putative acetyltransferase [K03818; EC 2.3.1.-]
  NIES39_L06340: probable glycosyl transferase [K02851; EC 2.7.8.33, 2.7.8.35]
  NIES39_R00390: alginate O-acetyltransferase [K19294]
  cysE (NIES39_E00610): serine acetyltransferase [K00640; EC 2.3.1.30]
  NIES39_M01460: serine acetyltransferase [K00640; EC 2.3.1.30]
